Carbohydrate-active enzymes of one genome, by CAZy family (locus or protein name [GenBank protein]).
Glycoside Hydrolases (GH) in 43 proteins; GlycosylTransferases (GT) in 62 proteins; Carbohydrate Esterases (CE) in 6 proteins; Carbohydrate-Binding Modules (CBM) in 5 proteins

GH1
  HAP40_12770 [QIO32612.1]
GH3
  HAP40_33650 [QIO36415.1]
  HAP40_19520 (NagZ) [QIO33829.1]
GH5
  HAP40_30680 [QIO35870.1]
  HAP40_25775 [QIO37376.1]
  HAP40_30690 [QIO35872.2]
GH10
  HAP40_31370 [QIO35993.1]
GH13
  HAP40_09125 [QIO31983.1]
  HAP40_03695 [QIO30980.1]
  HAP40_03700 [QIO30981.1]
  HAP40_09100 (TreY) [QIO31978.1]
  HAP40_09120 (TreS) [QIO31982.1]
GH15
  HAP40_09135 [QIO31985.1]
GH16
  HAP40_34405 [QIO36548.1]
GH17
  HAP40_35980 [QIO37499.2]
  HAP40_20025 [QIO33919.1]
GH23
  HAP40_30535 [QIO35845.1]
  HAP40_15905 [QIO37252.1]
  HAP40_28805 [QIO35523.1]
  HAP40_17735 [QIO33519.1]
  HAP40_17410 [QIO33463.1]
  HAP40_09620 [QIO32077.1]
  HAP40_19205 [QIO33778.1]
GH39
  HAP40_30565 [QIO35850.1]
GH77
  HAP40_09130 (MalQ) [QIO31984.1]
GH102
  HAP40_02080 [QIO30690.1]
GH103
  HAP40_32290 [QIO36163.1]
  HAP40_30245 [QIO35788.1]
  HAP40_06685 [QIO37106.1]
  HAP40_21475 [QIO34177.1]
  HAP40_24170 [QIO34680.1]
  HAP40_09470 [QIO32048.1]
  HAP40_19695 [QIO33859.1]
GH172
  HAP40_24190 [QIO34684.1]
GH176
  HAP40_28560 [QIO35479.1]
GHnc
  HAP40_30585 [QIO35854.1]
  HAP40_11480 [QIO32396.1]
  HAP40_25415 [QIO34897.1]
  HAP40_08730 [QIO31913.1]
GT1
  HAP40_25845 [QIO34975.1]
  HAP40_26160 [QIO37381.1]
GT2
  HAP40_33475 [QIO36380.1]
  HAP40_30165 [QIO35773.1]
  HAP40_30705 [QIO35875.1]
  HAP40_30235 [QIO35786.1]
  HAP40_33250 [QIO36338.1]
  HAP40_33470 [QIO36379.1]
  HAP40_12030 [QIO32482.1]
  HAP40_13500 [QIO32743.1]
  HAP40_13645 [QIO32769.1]
  HAP40_21090 [QIO34107.1]
  HAP40_12070 [QIO32489.1]
  HAP40_16255 [QIO33246.1]
  HAP40_11980 [QIO32472.1]
  HAP40_15325 [QIO33080.1]
GT2+GH17
  HAP40_20015 [QIO33917.1]
GT4
  HAP40_30605 [QIO35858.1]
  HAP40_28570 [QIO35481.1]
  HAP40_30710 [QIO35876.1]
  HAP40_30555 [QIO37433.1]
  HAP40_25805 [QIO34968.1]
  HAP40_30570 [QIO35851.1]
  HAP40_30560 [QIO35849.1]
  HAP40_11385 [QIO32382.1]
  HAP40_13465 [QIO32736.1]
  HAP40_14100 [QIO32850.1]
  HAP40_09710 [QIO32094.1]
  HAP40_12065 [QIO32488.1]
  HAP40_12035 [QIO32483.1]
  HAP40_18130 [QIO33589.1]
  HAP40_13930 [QIO32821.1]
GT5
  HAP40_28435 (GlgA) [QIO35455.1]
  HAP40_10570 [QIO32249.1]
GT9
  HAP40_13955 (WaaF) [QIO32824.1]
GT19
  HAP40_18900 (LpxB) [QIO33724.1]
GT20
  HAP40_00305 [QIO30365.1]
  HAP40_03375 (OtsA) [QIO30929.1]
GT26
  HAP40_30715 [QIO35877.1]
  HAP40_33490 [QIO36383.1]
  HAP40_11985 [QIO32473.1]
GT28
  HAP40_09875 (MurG) [QIO32123.1]
GT30
  HAP40_33195 [QIO36327.2]
GT32
  HAP40_01320 [QIO30547.1]
GT35
  HAP40_35885 [QIO36807.1]
GT39
  HAP40_30385 [QIO35815.1]
GT41
  HAP40_21045 [QIO34098.1]
  HAP40_15410 [QIO33093.1]
  HAP40_21050 [QIO34099.1]
GT51
  HAP40_26870 [QIO35162.1]
  HAP40_03745 [QIO30989.1]
  HAP40_21760 [QIO34230.1]
  HAP40_21105 (PbpC) [QIO34110.1]
  HAP40_03920 (MtgA) [QIO31020.1]
GT119
  HAP40_09870 (FtsW) [QIO32122.1]
GT121
  HAP40_13970 [QIO32827.1]
GTnc
  HAP40_29830 [QIO35713.1]
  HAP40_27020 [QIO35192.1]
  HAP40_13510 (PseG) [QIO32745.1]
  HAP40_13980 [QIO32829.1]
  HAP40_11990 (WecB) [QIO32474.1]
  HAP40_13505 [QIO32744.1]
CE4
  HAP40_17275 [QIO37263.1]
  HAP40_12840 (PuuE) [QIO32625.1]
  HAP40_01680 [QIO30617.1]
  HAP40_17270 [QIO33436.1]
  HAP40_22755 [QIO34418.1]
CE11
  HAP40_09910 [QIO32129.1]
CBM48+GH13
  HAP40_09105 (TreZ) [QIO31979.1]
  HAP40_09110 (GlgX) [QIO31980.1]
  HAP40_09115 (GlgB) [QIO31981.1]
CBM50
  HAP40_00485 [QIO30398.1]
CBM50+CBM50
  HAP40_19575 [QIO33839.1]

Together, these records describe Bradyrhizobium sp. 1(2017) 63S1MB.